Serine biosynthesis in Candidatus Dojkabacteria bacterium

Genome GCA_025999155.1 (Other_Bacteria); 1 of 4 orthologous groups present.

- GlyA, Glycine/serine hydroxymethyltransferase (COG0112; EC 2.1.2.1): KatS3mg084_0189 (BDQ04671.1, 430 aa)
Not found in this genome: SerA (COG0111), SerC (COG1932), SerB (COG0560)
